Phenylalanine, tyrosine and tryptophan biosynthesis - Urechidicola croceus
KEGG pathway lul00400
Organism: Urechidicola croceus (Prokaryotes > Bacteria > Bacteroidota > Urechidicola)
The steps and any description are KEGG's general ones. This genome's genes are matched to them by orthology.
Only part of this genome's gene assignments is listed here.
Class: Metabolism > Amino acid metabolism

[Reactions]
- Shikimate => Shikimate 3-phosphate. ATP + Shikimate <=> ADP + Shikimate 3-phosphate (R02412, EC 2.7.1.71). Catalysed by shikimate kinase: LPB138_03860.
- 5-O-(1-Carboxyvinyl)-3-phosphoshikimate => Chorismate. 5-O-(1-Carboxyvinyl)-3-phosphoshikimate <=> Chorismate + Orthophosphate (R01714, EC 4.2.3.5). Catalysed by chorismate synthase: LPB138_05530.
- Chorismate => Anthranilate. Chorismate + Ammonia <=> Anthranilate + Pyruvate + H2O (R00985, EC 4.1.3.27). Catalysed by anthranilate synthase component I: LPB138_14010; anthranilate synthase component II: LPB138_14015.
- Chorismate => Anthranilate. Chorismate + L-Glutamine <=> Anthranilate + Pyruvate + L-Glutamate (R00986, EC 4.1.3.27). Catalysed by anthranilate synthase component I: LPB138_14010; anthranilate synthase component II: LPB138_14015.
- 1-(2-Carboxyphenylamino)-1-deoxy-D-ribulose 5-phosphate <=> Indoleglycerol phosphate. 1-(2-Carboxyphenylamino)-1-deoxy-D-ribulose 5-phosphate <=> Indoleglycerol phosphate + CO2 + H2O (R03508, EC 4.1.1.48). Catalysed by indole-3-glycerol phosphate synthase: LPB138_14025.
- Prephenate => Phenylpyruvate. Prephenate <=> Phenylpyruvate + H2O + CO2 (R01373, EC 4.2.1.51). Catalysed by prephenate dehydratase: LPB138_07645.
- Phenylpyruvate <=> L-Phenylalanine. L-Phenylalanine + 2-Oxoglutarate <=> Phenylpyruvate + L-Glutamate (R00694, EC 2.6.1.1, 2.6.1.9). Catalysed by aspartate aminotransferase: LPB138_04705, LPB138_09115; histidinol-phosphate aminotransferase: LPB138_06960.
- 3-(4-Hydroxyphenyl)pyruvate <=> L-Tyrosine. L-Tyrosine + 2-Oxoglutarate <=> 3-(4-Hydroxyphenyl)pyruvate + L-Glutamate (R00734, EC 2.6.1.1, 2.6.1.9). Catalysed by aspartate aminotransferase: LPB138_04705, LPB138_09115; histidinol-phosphate aminotransferase: LPB138_06960.
- L-Arogenate => L-Phenylalanine. L-Arogenate <=> L-Phenylalanine + H2O + CO2 (R00691, EC 4.2.1.51). Catalysed by prephenate dehydratase: LPB138_07645.
